One subsystem of KBase model GCF_000219175.1, a genome-scale metabolic model of Candidatus Moranella endobia PCIT: 5 reactions.
The model file names no subsystems; reactions are grouped by the subsystem or pathway that their identifiers have in BiGG, VMH, KEGG or MetaCyc, so a group may be only a fragment of its pathway.

- L-2-Amino-6-oxopimelate => H2O + H+ + tetrahydrodipicolinate in the cytosol. rxn03012 (EC 3.5.99.-), no gene assigned.
- ATP + meso-2,6-Diaminopimelate + UDP-N-acetylmuramoyl-L-alanyl-D-glutamate => ADP + Phosphate + H+ + UDP-N-acetylmuramoyl-L-alanyl-D-gamma-glutamyl-meso-2-6-diaminopimelate in the cytosol. UDP-N-acetylmuramoyl-L-alanyl-D-glutamate:(L)-meso-2,6-diaminoheptanedioate gamma-ligase (ADP-forming) (EC 6.3.2.13), no gene assigned.
- ATP + Ala-Ala + UDP-N-acetylmuramoyl-L-alanyl-D-gamma-glutamyl-meso-2-6-diaminopimelate => ADP + Phosphate + H+ + UDP-N-acetylmuramoyl-L-alanyl-D-glutamyl-6-carboxy-L-lysyl-D-alanyl- D-alanine in the cytosol. UDP-N-acetylmuramoyl-L-alanyl-D-glutamyl-meso-2,6-diaminoheptanedioate:D-alanyl-D-alanine ligase(ADP-forming) (EC 6.3.2.10, 6.3.2.15), no gene assigned.
- H+ + meso-2,6-Diaminopimelate => CO2 + L-Lysine in the cytosol. meso-2,6-diaminoheptanedioate carboxy-lyase (L-lysine-forming) (EC 4.1.1.20), no gene assigned.
- NADPH + H+ + Dihydrodipicolinate => NADP + tetrahydrodipicolinate in the cytosol. 2,3,4,5-Tetrahydrodipicolinate:NADP+ oxidoreductase (EC 1.3.1.26), no gene assigned.

Subsystem: Lysine biosynthesis